Fatty acid biosynthesis in Veillonella montpellierensis DNF00314

Class: Lipid metabolism. Proteins placed by automatic annotation (unreviewed entries).

Member: beta-ketoacyl-[acyl-carrier-protein] synthase III (EC 2.3.1.180); branched-chain beta-ketoacyl-[acyl-carrier-protein] synthase (EC 2.3.1.300). Genes: fabH (HMPREF0872_04620, A0A096BXI8)
  malonyl-[ACP] + acetyl-CoA + H(+) = 3-oxobutanoyl-[ACP] + CO2 + CoA [RHEA:12080]
  2-methylpropanoyl-CoA + malonyl-[ACP] + H(+) = 4-methyl-3-oxopentanoyl-[ACP] + CO2 + CoA [RHEA:42268]
  3-methylbutanoyl-CoA + malonyl-[ACP] + H(+) = 5-methyl-3-oxohexanoyl-[ACP] + CO2 + CoA [RHEA:42272]
  (2S)-2-methylbutanoyl-CoA + malonyl-[ACP] + H(+) = (4S)-4-methyl-3-oxohexanoyl-[ACP] + CO2 + CoA [RHEA:42276]
Member: 3-oxoacyl-[acyl-carrier-protein] reductase (EC 1.1.1.100). Genes: HMPREF0872_04605 (A0A096CQ47)
  a (3R)-hydroxyacyl-[ACP] + NADP(+) = a 3-oxoacyl-[ACP] + NADPH + H(+) [RHEA:17397]
Member: beta-ketoacyl-[acyl-carrier-protein] synthase I (EC 2.3.1.41); beta-ketoacyl-[acyl-carrier-protein] synthase II (EC 2.3.1.179). Genes: HMPREF0872_04590 (A0A096ALC1)
  a fatty acyl-[ACP] + malonyl-[ACP] + H(+) = a 3-oxoacyl-[ACP] + holo-[ACP] + CO2 [RHEA:22836]
  (9Z)-hexadecenoyl-[ACP] + malonyl-[ACP] + H(+) = 3-oxo-(11Z)-octadecenoyl-[ACP] + holo-[ACP] + CO2 [RHEA:55040]
Other members. Genes: acpP (HMPREF0872_04600, A0A096AK21), HMPREF0872_03580 (A0A096AL71)
